Sulfur metabolism - Salvelinus fontinalis (brook trout)
KEGG pathway sfon00920
Organism: Salvelinus fontinalis (brook trout) (Eukaryotes > Animals > Fishes > other Teleostei)
Genes are placed on KEGG's reference pathway by orthology. The organism may not use every step.
Class: Metabolism > Energy metabolism

Sulfur is an essential element for life and the metabolism of organic sulfur compounds plays an important role in the global sulfur cycle. Sulfur occurs in various oxidation states ranging from +6 in sulfate to -2 in sulfide (H2S). Sulfate reduction can occur in both an energy consuming assimilatory pathway and an energy producing dissimilatory pathway. The assimilatory pathway, which is found in a wide range of organisms, produces reduced sulfur compounds for the biosynthesis of S-containing amino acids and does not lead to direct excretion of sulfide. In the dissimilatory pathway, which is restricted to obligatory anaerobic bacterial and archaeal lineages, sulfate (or sulfur) is the terminal electron acceptor of the respiratory chain producing large quantities of inorganic sulfide. Both pathways start from the activation of sulfate by reaction with ATP to form adenylyl sulfate (APS). In the assimilatory pathway APS is converted to 3'-phosphoadenylyl sulfate (PAPS) and then reduced to sulfite, and sulfite is further reduced to sulfide by the assimilatory sulfite reductase. In the dissimilatory pathway APS is directly reduced to sulfite, and sulfite is further reduced to sulfide by the dissimilatory sulfite reductase. The capacity for oxidation of sulfur is quite widespread among bacteria and archaea, comprising phototrophs and chemolithoautotrophs. The SOX (sulfur-oxidation) system is a well-known sulfur oxidation pathway and is found in both photosynthetic and non-photosynthetic sulfur-oxidizing bacteria. Green sulfur bacteria and purple sulfur bacteria carry out anoxygenic photosynthesis with reduced sulfur compounds such as sulfide and elemental sulfur, as well as thiosulfate (in some species with the SOX system), as the electron donor for photoautotrophic growth. In some chemolithoautotrophic sulfur oxidizers (such as Thiobacillus denitrificans), it has been suggested that dissimilatory sulfur reduction enzymes operate in the reverse direction, forming a sulfur oxidation pathway from sulfite to APS and then to sulfate.

## Reactions
  Sulfate <=> Adenylyl sulfate. ATP + Sulfate <=> Diphosphate + Adenylyl sulfate (R00529, EC 2.7.7.4). Catalysed by 3'-phosphoadenosine 5'-phosphosulfate synthase: papss2b (129827782), 129836354, papss1 (129855945).
  Adenylyl sulfate => 3'-Phosphoadenylyl sulfate. ATP + Adenylyl sulfate <=> ADP + 3'-Phosphoadenylyl sulfate (R00509, EC 2.7.1.25). Catalysed by 3'-phosphoadenosine 5'-phosphosulfate synthase: papss2b, 129836354, papss1.
  3'-Phosphoadenylyl sulfate => Adenylyl sulfate. 3'-Phosphoadenylyl sulfate + H2O <=> Adenylyl sulfate + Orthophosphate (R00508, EC 3.1.3.7). Catalysed by 3'(2'), 5'-bisphosphate nucleotidase: bpnt1 (129817273); Golgi-resident PAP phosphatase: bpnt2 (129814237).
  Sulfite => Sulfate. Sulfite + Oxygen + H2O <=> Sulfate + Hydrogen peroxide (R00533, EC 1.8.3.1). Catalysed by sulfite oxidase: suox (129815411).
  Hydrogen sulfide => S-Sulfanylglutathione. Hydrogen sulfide + Glutathione + Quinone <=> S-Sulfanylglutathione + Hydroquinone (R11929, EC 1.8.5.8). Catalysed by eukaryotic sulfide quinone oxidoreductase: 129854917, 129861930.
  S-Sulfanylglutathione => Sulfite. S-Sulfanylglutathione + Oxygen + H2O <=> Glutathione + Sulfite (R08678, EC 1.13.11.18). Catalysed by sulfur dioxygenase: 129837672, 129857412.
  Methanethiol => Hydrogen sulfide. Methanethiol + Oxygen + H2O <=> Hydrogen sulfide + Formaldehyde + Hydrogen peroxide (R01851, EC 1.8.3.4). Catalysed by methanethiol oxidase: selenbp1 (129856942).
  Thiosulfate => Sulfite. Thiosulfate + Cyanide ion <=> Sulfite + Thiocyanate (R01931, EC 2.8.1.1). Catalysed by thiosulfate/3-mercaptopyruvate sulfurtransferase: 129822537, 129822547, 129839966.
